Other Amino Acid Metabolism in Streptomyces atroolivaceus NRRL ISP 5137
Subsystem of EMBL GEMs Streptomyces atroolivaceus NRRL ISP 5137, a genome-scale metabolic model of Streptomyces atroolivaceus NRRL ISP 5137. It holds 5 reactions and 5 genes.
The model file names no subsystems; reactions are grouped by the subsystem or pathway that their identifiers have in BiGG, VMH, KEGG or MetaCyc, so a group may be only a fragment of its pathway.

reaction | equation | compartment | EC | gene rule | PMID
Amidase | H2O + Acetamide → Acetate + Ammonium | cytosol | 3.5.1.4 | ACWM3M_RS05600 | -
Choline dehydrogenase | Choline + NAD+ → Betaine aldehyde + H+ + NADH | cytosol | 1.1.1.1 | ACWM3M_RS02235 or ACWM3M_RS04605 | -
D amino acid oxidase | D-Alanine + H2O + O2 → Hydrogen peroxide + Ammonium + Pyruvate | cytosol | 1.4.3.3 | WP_051709645.1 | -
G glutamyltransferase | L-Alanine + Reduced glutathione → Cys-Gly + 5 L Glutamyl L alanine | cytosol | 2.3.2.2 | ggt | -
NH4OH dissociation | H+ + Ammonium hydroxide ⇌ H2O + Ammonium | cytosol | - | - | -